# Phenylalanine metabolism - Acropora millepora
KEGG pathway amil00360
Organism: Acropora millepora (Eukaryotes > Animals > other Eumetazoa > Cnidarians)
The steps and any description are KEGG's general ones. This genome's genes are matched to them by orthology.
Class: Metabolism > Amino acid metabolism

[Reactions]
* Phenylpyruvate <=> L-Phenylalanine. L-Phenylalanine + 2-Oxoglutarate <=> Phenylpyruvate + L-Glutamate (R00694, EC 2.6.1.1, 2.6.1.5). Catalysed by tyrosine aminotransferase: 114953265, 114954204; aspartate aminotransferase, cytoplasmic: 114967977; aspartate aminotransferase, mitochondrial: 114977218.
* Phenylpyruvate => 2-Hydroxyphenylacetate. Phenylpyruvate + Oxygen <=> 2-Hydroxyphenylacetate + CO2 (R01372, EC 1.13.11.27). Catalysed by 4-hydroxyphenylpyruvate dioxygenase: 114957981.
* 2-Phenylacetamide => Phenylacetic acid. 2-Phenylacetamide + H2O <=> Phenylacetic acid + Ammonia (R02540, EC 3.5.1.4). Catalysed by amidase: 114960657.
* Phenethylamine <=> Phenylacetaldehyde. Phenethylamine + Oxygen + H2O <=> Phenylacetaldehyde + Ammonia + Hydrogen peroxide (R02613, EC 1.4.3.4). Catalysed by monoamine oxidase: 114955345, 114956393, 114965756, 122965300.
* L-Phenylalanine => L-Tyrosine. Tetrahydrobiopterin + L-Phenylalanine + Oxygen <=> Dihydrobiopterin + L-Tyrosine + H2O (R01795, EC 1.14.16.1). Catalysed by phenylalanine-4-hydroxylase: 114963791.
